Organism: Oryza sativa Japonica Group
Source: MapMan bin assignment (MapMan store resource 541)

Genes assigned to this bin (2):
- LOC4346294 (28 kDa ribonucleoprotein, chloroplastic)
- LOC4347871 (28 kDa ribonucleoprotein, chloroplastic)

MapMan bin: RNA processing > organelle machinery > RNA homeostasis > plastidial mRNA stabilisation > ribonucleoprotein (CP31)
Identifier: 16.6.3.3.2
Parent bin: RNA processing > organelle machinery > RNA homeostasis > plastidial mRNA stabilisation
